Glycine, serine, alanine, and threonine metabolism in Paeniclostridium sordellii E204
Subsystem of AGORA2 Paeniclostridium sordellii E204, a genome-scale metabolic model of Paeniclostridium sordellii E204, version 2.01. It holds 11 reactions and 11 genes.
Reactions are grouped by the subsystem they have in other AGORA2 strains.

reaction | equation | compartment | EC | gene rule | PMID
ASAD: aspartate-semialdehyde dehydrogenase | L-Aspartate 4-semialdehyde + NADP+ + phosphate <=> 4-Phospho-L-aspartate + H+ + NADPH | cytoplasm | 1.2.1.11 | Paeniclostridium_sordellii_E204__.RAST.CDS.1274 | -
ASPK: aspartate kinase | L-aspartate + ATP <=> 4-Phospho-L-aspartate + ADP | cytoplasm | 2.7.2.4 | Paeniclostridium_sordellii_E204__.RAST.CDS.1408 | -
PSP_L: Phosphoserine Phosphatase (L-Serine) | H2O + O-Phospho-L-serine => phosphate + L-serine | cytoplasm | 3.1.3.3 | Paeniclostridium_sordellii_E204__.RAST.CDS.2985 | -
GHMT2r: Glycine Hydroxymethyltransferase, Reversible | L-serine + 5,6,7,8-Tetrahydrofolate <=> Glycine + H2O + 5,10-Methylenetetrahydrofolate | cytoplasm | 2.1.2.1 | Paeniclostridium_sordellii_E204__.RAST.CDS.2873 | -
GCCa: glycine-cleavage complex | Glycine + H+ + Lipoylprotein => S-Aminomethyldihydrolipoylprotein + CO2 | cytoplasm | 1.4.4.2 | Paeniclostridium_sordellii_E204__.RAST.CDS.1164 or Paeniclostridium_sordellii_E204__.RAST.CDS.1165 | -
GCCb: glycine cleavage complex | S-Aminomethyldihydrolipoylprotein + 5,6,7,8-Tetrahydrofolate => Dihydrolipolprotein + 5,10-Methylenetetrahydrofolate + Ammonium | cytoplasm | 2.1.2.10 | unknown gene and Paeniclostridium_sordellii_E204__.RAST.CDS.2804 | -
GCCc: glycine-cleavage complex | Dihydrolipolprotein + NAD+ => H+ + Lipoylprotein + NADH | cytoplasm | 1.8.1.4 | Paeniclostridium_sordellii_E204__.RAST.CDS.2798 or (Paeniclostridium_sordellii_E204__.RAST.CDS.2804 and unknown gene) or (Paeniclostridium_sordellii_E204__.RAST.CDS.1165 and Paeniclostridium_sordellii_E204__.RAST.CDS.2804 and Paeniclostridium_sordellii_E204__.RAST.CDS.1164) | -
GLYAT: glycine C-acetyltransferase | Acetyl-CoA + Glycine <=> L-2-amino-3-oxobutanoic acid + CoA | cytoplasm | 2.3.1.29 | Paeniclostridium_sordellii_E204__.RAST.CDS.3156 | -
THRD: L-threonine dehydrogenase | NAD+ + L-threonine => L-2-amino-3-oxobutanoic acid + H+ + NADH | cytoplasm | 1.1.1.103 | Paeniclostridium_sordellii_E204__.RAST.CDS.3155 | -
THRD_L: L-Threonine Deaminase | L-threonine => 2-Oxobutanoate + Ammonium | cytoplasm | 4.3.1.19 | Paeniclostridium_sordellii_E204__.RAST.CDS.1634 | -
OBDHc: 2-Oxobutanoate Dehydrogenase, Cytosolic | 2-Oxobutanoate + CoA + NAD+ => CO2 + NADH + Propanoyl-CoA | cytoplasm | - | - | -